L-serine biosynthesis in Acetobacter fabarum

Class: Amino-acid biosynthesis. Proteins placed by automatic annotation (unreviewed entries).

Sub-pathway: L-serine from 3-phospho-D-glycerate
Step 2 of 3: phosphoserine transaminase (EC 2.6.1.52). Genes: B8X00_05760 (A0A269XZE9)
  O-phospho-L-serine + 2-oxoglutarate = 3-phosphooxypyruvate + L-glutamate [RHEA:14329]
Step 3 of 3: phosphoserine phosphatase (EC 3.1.3.3). Genes: B8X00_03495 (A0A269Y2R6)
  O-phospho-D-serine + H2O = D-serine + phosphate [RHEA:24873]
  O-phospho-L-serine + H2O = L-serine + phosphate [RHEA:21208]
